Organism: Emticicia agri. Proteins placed by automatic annotation (unreviewed entries).

Member: 6-carboxytetrahydropterin synthase (EC 4.1.2.50). Genes: EWM59_11260 (A0A4Q5M0G2), EWM59_08360 (A0A4Q5M2X1)
  7,8-dihydroneopterin 3'-triphosphate + H2O = 6-carboxy-5,6,7,8-tetrahydropterin + triphosphate + acetaldehyde + 2 H(+) [RHEA:27966]
Member: 7-carboxy-7-deazaguanine synthase (EC 4.3.99.3). Genes: queE (EWM59_03120, A0A4Q5M515)
  6-carboxy-5,6,7,8-tetrahydropterin + H(+) = 7-carboxy-7-carbaguanine + NH4(+) [RHEA:27974]

Pathway: 7-cyano-7-deazaguanine biosynthesis (purine metabolism) in Emticicia agri.
